A KEGG organism pathway
Organism: Staphylococcus saprophyticus (Prokaryotes > Bacteria > Bacilli > Staphylococcus)
Derived from the reference map by orthology, which does not show that the pathway is active here.

Reaction sequence 1
Step 1: Pyruvate + Thiamin diphosphate => 2-(alpha-Hydroxyethyl)thiamine diphosphate. Pyruvate + Thiamin diphosphate <=> 2-(alpha-Hydroxyethyl)thiamine diphosphate + CO2 (R00014, EC 1.2.4.1). Catalysed by pyruvate dehydrogenase E1 component subunit alpha: SSP1696; pyruvate dehydrogenase E1 component subunit beta: SSP1695.
Step 2: 2-(alpha-Hydroxyethyl)thiamine diphosphate + Enzyme N6-(lipoyl)lysine <=> [Dihydrolipoyllysine-residue acetyltransferase] S-acetyldihydrolipoyllysine + Thiamin diphosphate (R03270, EC 1.2.4.1). Catalysed by pyruvate dehydrogenase E1 component subunit alpha: SSP1696; pyruvate dehydrogenase E1 component subunit beta: SSP1695.
Step 3: [Dihydrolipoyllysine-residue acetyltransferase] S-acetyldihydrolipoyllysine <=> Acetyl-CoA + Enzyme N6-(dihydrolipoyl)lysine. Acetyl-CoA + Enzyme N6-(dihydrolipoyl)lysine <=> CoA + [Dihydrolipoyllysine-residue acetyltransferase] S-acetyldihydrolipoyllysine (R02569, EC 2.3.1.12). Catalysed by pyruvate dehydrogenase E2 component (dihydrolipoyllysine-residue acetyltransferase): SSP1694.
* Alternative to steps 1-3: Pyruvate => Acetyl-CoA. Pyruvate + CoA + NAD+ <=> Acetyl-CoA + CO2 + NADH + H+ (R00209, EC 1.2.1.104). Catalysed by pyruvate dehydrogenase E1 component subunit alpha: SSP1696; pyruvate dehydrogenase E1 component subunit beta: SSP1695; dihydrolipoyl dehydrogenase: SSP1237, SSP1693; pyruvate dehydrogenase E2 component (dihydrolipoyllysine-residue acetyltransferase): SSP1694. Alternatively: 2 Reduced ferredoxin + Acetyl-CoA + CO2 + 2 H+ <=> 2 Oxidized ferredoxin + Pyruvate + CoA (R01196, EC 1.2.7.11). Catalysed by 2-oxoglutarate/2-oxoacid ferredoxin oxidoreductase subunit alpha: SSP1476; 2-oxoglutarate/2-oxoacid ferredoxin oxidoreductase subunit beta: SSP1475.
Step 4: Enzyme N6-(dihydrolipoyl)lysine <=> Enzyme N6-(lipoyl)lysine. Enzyme N6-(dihydrolipoyl)lysine + NAD+ <=> Enzyme N6-(lipoyl)lysine + NADH + H+ (R07618, EC 1.8.1.4). Catalysed by dihydrolipoyl dehydrogenase: SSP1237, SSP1693.

Reaction sequence 2
Step 1: Acetyl-CoA <=> Acetyl phosphate. Acetyl-CoA + Orthophosphate <=> CoA + Acetyl phosphate (R00230, EC 2.3.1.8). Catalysed by phosphate acetyltransferase: SSP2124.
Step 2: Acetyl phosphate <=> Acetate. ATP + Acetate <=> ADP + Acetyl phosphate (R00315, EC 2.7.2.1). Catalysed by acetate kinase: SSP1054.

Further reactions
* Pyruvate <=> Phosphoenolpyruvate. ATP + Pyruvate + Orthophosphate <=> AMP + Phosphoenolpyruvate + Diphosphate (R00206, EC 2.7.9.1). Catalysed by pyruvate, orthophosphate dikinase: SSP0180.
* Oxaloacetate <=> (S)-Malate. (S)-Malate + NAD+ <=> Oxaloacetate + NADH + H+ (R00342, EC 1.1.1.37). Catalysed by malate dehydrogenase: SSP2027.
* Phosphoenolpyruvate => Pyruvate. ATP + Pyruvate <=> ADP + Phosphoenolpyruvate (R00200, EC 2.7.1.40). Catalysed by pyruvate kinase: SSP1069.
* Pyruvate => Acetyl phosphate. Pyruvate + Orthophosphate + Oxygen <=> Acetyl phosphate + Hydrogen peroxide + CO2 (R00207, EC 1.2.3.3). Catalysed by pyruvate oxidase: SSP0333.
* Acetyl phosphate => Acetate. Acetyl phosphate + H2O <=> Acetate + Orthophosphate (R00317, EC 3.6.1.7). Catalysed by acylphosphatase: SSP1347.
* Acetate <=> Acetyl adenylate. ATP + Acetate <=> Diphosphate + Acetyl adenylate (R00316, EC 6.2.1.1). Catalysed by acetyl-CoA synthetase: SSP1030, SSP2389.
* Acetyl adenylate <=> Acetyl-CoA. Acetyl adenylate + CoA <=> AMP + Acetyl-CoA (R00236, EC 6.2.1.1). Catalysed by acetyl-CoA synthetase: SSP1030, SSP2389.
* Acetyl-CoA => Acetoacetyl-CoA. 2 Acetyl-CoA <=> CoA + Acetoacetyl-CoA (R00238, EC 2.3.1.9). Catalysed by acetyl-CoA C-acetyltransferase: SSP0325, SSP2145.
* (S)-Malate <=> Pyruvate. (S)-Malate + NAD+ <=> Pyruvate + CO2 + NADH + H+ (R00214, EC 1.1.1.38). Catalysed by malate dehydrogenase (oxaloacetate-decarboxylating): SSP1065.
* Pyruvate => Oxaloacetate. ATP + Pyruvate + HCO3- <=> ADP + Orthophosphate + Oxaloacetate (R00344, EC 6.4.1.1). Catalysed by pyruvate carboxylase: SSP1675.
* Acetyl-CoA => Malonyl-CoA. ATP + Acetyl-CoA + HCO3- <=> ADP + Orthophosphate + Malonyl-CoA (R00742, EC 6.4.1.2). Catalysed by acetyl-CoA carboxylase, biotin carboxylase subunit: SSP1156, SSP1228; acetyl-CoA carboxylase carboxyl transferase subunit alpha: SSP1067; acetyl-CoA carboxylase carboxyl transferase subunit beta: SSP1066; acetyl-CoA carboxylase biotin carboxyl carrier protein: SSP1155, SSP1227.
* Acetyl-CoA <=> Acetate. Acetyl-CoA + Propanoate <=> Acetate + Propanoyl-CoA (R00928, EC 2.8.3.1). Catalysed by propionate CoA-transferase: SSP2427.
* Acetyl-CoA => alpha-Isopropylmalate. alpha-Isopropylmalate + CoA <=> Acetyl-CoA + 3-Methyl-2-oxobutanoic acid + H2O (R01213, EC 2.3.3.13). Catalysed by 2-isopropylmalate synthase: SSP0821.
* (R)-Lactate <=> Pyruvate. (R)-Lactate + NAD+ <=> Pyruvate + NADH + H+ (R00704, EC 1.1.1.28). Catalysed by D-lactate dehydrogenase: SSP0295.
* Oxaloacetate <=> Phosphoenolpyruvate. ATP + Oxaloacetate <=> ADP + Phosphoenolpyruvate + CO2 (R00341, EC 4.1.1.49). Catalysed by phosphoenolpyruvate carboxykinase (ATP): SSP0975.
* Phosphoenolpyruvate => Pyruvate. Nucleoside triphosphate + Pyruvate <=> NDP + Phosphoenolpyruvate (R02320, EC 2.7.1.40). Catalysed by pyruvate kinase: SSP1069.
* (S)-Malate <=> Fumarate. (S)-Malate <=> Fumarate + H2O (R01082, EC 4.2.1.2). Catalysed by fumarate hydratase, class II: SSP0944.
* (S)-Malate <=> Oxaloacetate. (S)-Malate + FAD <=> Oxaloacetate + FADH2 (R01257, EC 1.1.5.4). Catalysed by malate dehydrogenase (quinone): SSP0081, SSP0156, SSP0539.
* (S)-Lactate <=> Pyruvate. (S)-Lactate + NAD+ <=> Pyruvate + NADH + H+ (R00703, EC 1.1.1.27). Catalysed by L-lactate dehydrogenase: SSP0249, SSP1001.
* (S)-Lactate <=> (R)-Lactate (R01450, EC 5.1.2.1). Catalysed by lactate racemase: SSP0177.
* Acetaldehyde <=> Acetate. Acetaldehyde + NAD+ + H2O <=> Acetate + NADH + H+ (R00710, EC 1.2.1.3). Catalysed by aldehyde dehydrogenase (NAD+): SSP0762.
* Ethanol <=> Acetaldehyde. Ethanol + NAD+ <=> Acetaldehyde + NADH + H+ (R00754, EC 1.1.1.1). Catalysed by S-(hydroxymethyl)glutathione dehydrogenase / alcohol dehydrogenase: SSP1623.
* (R)-S-Lactoylglutathione => (R)-Lactate. (R)-S-Lactoylglutathione + H2O <=> Glutathione + (R)-Lactate (R01736, EC 3.1.2.6). Catalysed by hydroxyacylglutathione hydrolase: SSP1211.
* Methylglyoxal => Pyruvate. Methylglyoxal + NAD+ + H2O <=> Pyruvate + NADH + H+ (R00203, EC 1.2.1.22). Catalysed by lactaldehyde dehydrogenase / glycolaldehyde dehydrogenase: SSP0389, SSP1629.
* (S)-Lactaldehyde => (S)-Lactate. (S)-Lactaldehyde + NAD+ + H2O <=> (S)-Lactate + NADH + H+ (R01446, EC 1.2.1.22). Catalysed by lactaldehyde dehydrogenase / glycolaldehyde dehydrogenase: SSP0389, SSP1629.
* (R)-S-Lactoylglutathione <=> Methylglyoxal. (R)-S-Lactoylglutathione <=> Glutathione + Methylglyoxal (R02530, EC 4.4.1.5). Catalysed by lactoylglutathione lyase: SSP2351.

Other genes on the map
* SSP1806: fumarylacetoacetate hydrolase family protein [K29029; EC 5.3.2.2]

Compounds on the reference map, across all species
Pyruvate; Acetyl-CoA; Acetate; Oxaloacetate; Succinate; Formate; Thiamin diphosphate; Phosphoenolpyruvate; Malonyl-CoA; Acetaldehyde; Fumarate; (S)-Malate; (S)-Lactate; Acetyl phosphate; (R)-Lactate; Acetoacetyl-CoA; (S)-Lactaldehyde; Ethanol; Methylglyoxal; (R)-Lactaldehyde; (R)-2-Hydroxybutane-1,2,4-tricarboxylate; (R)-2-Ethylmalate; alpha-Isopropylmalate; Acetylenedicarboxylate; (R)-S-Lactoylglutathione; 2-Hydroxyethylenedicarboxylate; 2-(alpha-Hydroxyethyl)thiamine diphosphate; Acetyl adenylate; 2-Propylmalate; Enzyme N6-(lipoyl)lysine; Enzyme N6-(dihydrolipoyl)lysine; [Dihydrolipoyllysine-residue acetyltransferase] S-acetyldihydrolipoyllysine

This pathway is Pyruvate metabolism - Staphylococcus saprophyticus.
KEGG pathway ssp00620
Class: Metabolism > Carbohydrate metabolism

Modules complete in this genome
* Phosphate acetyltransferase-acetate kinase pathway, acetyl-CoA => acetate (M00579)
* Pyruvate oxidation, pyruvate => acetyl-CoA (M00307)

Related pathways
* Glycolysis / Gluconeogenesis; Citrate cycle (TCA cycle); Fatty acid biosynthesis; Alanine, aspartate and glutamate metabolism; Glycine, serine and threonine metabolism; Valine, leucine and isoleucine biosynthesis; Lysine biosynthesis; Glyoxylate and dicarboxylate metabolism; Propanoate metabolism; Butanoate metabolism; Nicotinate and nicotinamide metabolism
